L-lysine biosynthesis via DAP pathway in Aeromicrobium endophyticum

Class: Amino-acid biosynthesis. Proteins placed by automatic annotation (unreviewed entries).

Sub-pathway: (S)-tetrahydrodipicolinate from L-aspartate
Step 1 of 4: aspartate kinase (EC 2.7.2.4). Genes: DX116_04215 (A0A371PA30)
  L-aspartate + ATP = 4-phospho-L-aspartate + ADP [RHEA:23776]
Step 2 of 4: aspartate-semialdehyde dehydrogenase (EC 1.2.1.11). Genes: asd (DX116_04210, A0A371PA76)
  L-aspartate 4-semialdehyde + phosphate + NADP(+) = 4-phospho-L-aspartate + NADPH + H(+) [RHEA:24284]
Step 3 of 4: 4-hydroxy-tetrahydrodipicolinate synthase (EC 4.3.3.7). Genes: dapA (DX116_11545, A0A371P1J9)
  L-aspartate 4-semialdehyde + pyruvate = (2S,4S)-4-hydroxy-2,3,4,5-tetrahydrodipicolinate + H2O + H(+) [RHEA:34171]
Step 4 of 4: 4-hydroxy-tetrahydrodipicolinate reductase (EC 1.17.1.8). Genes: dapB (DX116_11495, A0A371P1I2)
  (S)-2,3,4,5-tetrahydrodipicolinate + NADP(+) + H2O = (2S,4S)-4-hydroxy-2,3,4,5-tetrahydrodipicolinate + NADPH + H(+) [RHEA:35331]
  (S)-2,3,4,5-tetrahydrodipicolinate + NAD(+) + H2O = (2S,4S)-4-hydroxy-2,3,4,5-tetrahydrodipicolinate + NADH + H(+) [RHEA:35323]

Sub-pathway: LL-2,6-diaminopimelate from (S)-tetrahydrodipicolinate (succinylase route)
Step 1 of 3: 2,3,4,5-tetrahydropyridine-2,6-dicarboxylate N-succinyltransferase (EC 2.3.1.117). Genes: dapD (DX116_00545, A0A371P875)
  (S)-2,3,4,5-tetrahydrodipicolinate + succinyl-CoA + H2O = (S)-2-succinylamino-6-oxoheptanedioate + CoA [RHEA:17325]

Sub-pathway: DL-2,6-diaminopimelate from LL-2,6-diaminopimelate
Step 1 of 1: diaminopimelate epimerase (EC 5.1.1.7). Genes: dapF (DX116_11725, A0A371P1M2)
  (2S,6S)-2,6-diaminopimelate = meso-2,6-diaminopimelate [RHEA:15393]

Sub-pathway: L-lysine from DL-2,6-diaminopimelate
Step 1 of 1: diaminopimelate decarboxylase (EC 4.1.1.20). Genes: lysA (DX116_19200, A0A371NZ54)
  meso-2,6-diaminopimelate + H(+) = L-lysine + CO2 [RHEA:15101]
